One subsystem of Gut microbiome atlas model msp_1626, a genome-scale metabolic model of unclassified Oscillospiraceae (metagenomic species pangenome msp_1626): 9 reactions.
The model file names no subsystems; reactions are grouped by the subsystem or pathway that their identifiers have in BiGG, VMH, KEGG or MetaCyc, so a group may be only a fragment of its pathway.

reaction | equation | compartment | EC | gene rule | PMID
ATP:4-amino-5-hydroxymethyl-2-methylpyrimidine 5-phosphotransferase | ATP + Toxopyrimidine → ADP + 4-Amino-5-phosphomethyl-2-methylpyrimidine | cytosol | 2.7.1.49 | - | -
ATP:4-amino-2-methyl-5-phosphomethylpyrimidine phosphotransferase | ATP + 4-Amino-5-phosphomethyl-2-methylpyrimidine ⇌ ADP + 4-Amino-2-methyl-5-diphosphomethylpyrimidine | cytosol | 2.7.4.7 | - | -
2-Methyl-4-amino-5-hydroxymethylpyrimidine-diphosphate:4-methyl-5- | H+ + 4-Methyl-5--2-phosphoethyl-thiazole + 4-Amino-2-methyl-5-diphosphomethylpyrimidine ⇌ PPi + Thiamine phosphate | cytosol | 2.5.1.3 | - | -
thiamin phosphatase, extracellular | H2O + Thiamine phosphate → Phosphate + H+ + Thiamin | cytosol | 3.1.3.-, 3.1.3.2 | - | -
ATP:thiamin pyrophosphotransferase | ATP + Thiamin → AMP + TPP | cytosol | 2.7.6.2 | - | -
Thiamin diphosphate phosphohydrolase | H2O + TPP → Phosphate + H+ + Thiamine phosphate | cytosol | 3.6.1.15 | - | -
ATP:thiamin pyrophosphotransferase | ATP + TPP ⇌ ADP + Thiamin triphosphate | cytosol | 2.7.4.15, 2.7.6.2 | - | -
1-Deoxy-D-xylulose-5-phosphate pyruvate-lyase (carboxylating) | Pyruvate + H+ + Glyceraldehyde3-phosphate → CO2 + 1-deoxy-D-xylulose5-phosphate | cytosol | 2.2.1.7 | - | -
L-cysteine:[ThiI] sulfurtransferase | L-Cysteine + C15811 ⇌ L-Alanine + C15812 | cytosol | 2.8.1.7 | - | -

Subsystem: Thiamine metabolism